A KEGG organism pathway
Organism: Pseudoalteromonas xiamenensis (Prokaryotes > Bacteria > other Gammaproteobacteria > Pseudoalteromonas)
Genes are placed on KEGG's reference pathway by orthology. The organism may not use every step.

Genes
rppH (J5O05_14185): RNA pyrophosphohydrolase [K08311; EC 3.6.1.-]
rhlB (J5O05_09145): ATP-dependent RNA helicase RhlB [K03732; EC 5.6.2.7]
eno (J5O05_14175): phosphopyruvate hydratase [K01689; EC 4.2.1.11]
pnp (J5O05_04230): polyribonucleotide nucleotidyltransferase [K00962; EC 2.7.7.8]
J5O05_06125: DEAD/DEAH box helicase [K11927; EC 5.6.2.7]
J5O05_18515: DEAD/DEAH box helicase [K11927; EC 5.6.2.7]
J5O05_19995: DEAD/DEAH box helicase [K11927; EC 5.6.2.7]
rnr (J5O05_08750): ribonuclease R [K12573; EC 3.1.13.1]
J5O05_15270: DEAD/DEAH box helicase [K05592; EC 5.6.2.7]
recQ (J5O05_08275): DNA helicase RecQ [K03654; EC 5.6.2.4]
J5O05_18380: RecQ family ATP-dependent DNA helicase [K03654; EC 5.6.2.4]
rho (J5O05_09155): transcription termination factor Rho [K03628]
J5O05_05830: ATP-dependent 6-phosphofructokinase [K00850; EC 2.7.1.11]
dnaK (J5O05_19935): molecular chaperone DnaK [K04043]
groL (J5O05_08820): chaperonin GroEL [K04077; EC 5.6.1.7]
hfq (J5O05_06785): RNA chaperone Hfq [K03666]
ppk1 (J5O05_08515): polyphosphate kinase 1 [K00937; EC 2.7.4.1]

Name of this pathway: RNA degradation - Pseudoalteromonas xiamenensis
KEGG pathway pxi03018
Class: Genetic Information Processing > Folding, sorting and degradation
